Carbohydrate-active enzymes of one genome, by CAZy family (locus or protein name [GenBank protein]).
Glycoside Hydrolases (GH) in 45 proteins; GlycosylTransferases (GT) in 37 proteins; Polysaccharide Lyases (PL) in 2 proteins; Carbohydrate Esterases (CE) in 6 proteins; Carbohydrate-Binding Modules (CBM) in 12 proteins

GH3 (1): HI801_12390 (NagZ) [QKL97907.1]
GH5 (2): HI801_25855 [QKM00477.1]; HI801_05940 [QKL96755.1]
GH6+CBM2 (1): HI801_23505 [QKM00704.1]
GH13 (2): HI801_25455 (TreS) [QKM00412.1]; HI801_25480 (TreY) [QKM00417.1]
GH15 (1): HI801_10330 [QKL97547.1]
GH18+CBM5 (1): HI801_25280 [QKM00383.1]
GH23 (5): HI801_03560 [QKL96322.1]; HI801_17575 [QKL99137.1]; HI801_12855 [QKL97997.1]; HI801_14345 [QKL98255.1]; HI801_06145 [QKL96790.1]
GH23+CBM50 (1): HI801_08335 [QKL97189.1]
GH24 (2): HI801_01200 [QKL95914.1]; HI801_13295 [QKL98073.1]
GH28 (3): HI801_22030 [QKL99827.1]; HI801_21795 [QKM00673.1]; HI801_09585 [QKL97414.1]
GH31 (1): HI801_12305 [QKL97894.1]
GH32 (1): HI801_19720 [QKL99436.1]
GH37 (1): HI801_25270 (TreA) [QKM00381.1]
GH73 (1): HI801_24915 (FlgJ) [QKM00319.1]
GH77 (1): HI801_25475 (MalQ) [QKM00416.1]
GH102 (1): HI801_03230 [QKL96269.1]
GH103 (2): HI801_13075 (MltB) [QKL98037.1]; HI801_19940 [QKL99477.1]
GH104 (1): HI801_09275 [QKL97361.1]
GH135 (1): HI801_18140 [QKL99164.1]
GH166+CE21 (2): HI801_06215 [QKL96803.1]; HI801_01465 [QKL95954.1]
GH186 (3): HI801_02140 [QKL96071.1]; HI801_25345 [QKM00392.1]; HI801_03065 [QKL96237.1]
GH191 (1): HI801_06370 [QKL99013.1]
GHnc (4): HI801_19795 [QKL99448.1]; HI801_21990 [QKM00680.1]; HI801_03125 [QKL96249.1]; HI801_09725 (MltG) [QKL97440.1]
GHnc+GH13 (1): HI801_25450 [QKM00411.1]
GT1 (1): HI801_04180 [QKL98984.1]
GT2 (11): HI801_11030 [QKL97673.1]; HI801_14465 [QKL99106.1]; HI801_14455 [QKL98276.1]; HI801_15810 [QKL98518.1]; HI801_06580 [QKL96872.1]; HI801_24730 [QKM00285.1]; HI801_03060 (MdoH) [QKL96236.1]; HI801_06570 [QKL96870.1]; HI801_24835 [QKM00727.1]; HI801_25220 (PgaC) [QKM00374.1]; HI801_06575 [QKL96871.1]
GT4 (5): HI801_06240 (PelF) [QKL96808.1]; HI801_21130 [QKL99682.1]; HI801_23230 [QKM00697.1]; HI801_21150 [QKL99686.1]; HI801_07185 [QKL99023.1]
GT5 (1): HI801_25445 (GlgA) [QKM00410.1]
GT9 (3): HI801_15125 (WaaF) [QKL98392.1]; HI801_23235 (WaaC) [QKM00041.1]; HI801_14435 (WaaC) [QKL98272.1]
GT19 (1): HI801_10540 (LpxB) [QKL97581.1]
GT20 (2): HI801_22705 (OtsA) [QKL99949.1]; HI801_20630 (OtsA) [QKL99599.1]
GT28 (1): HI801_03410 (MurG) [QKL96297.1]
GT30 (1): HI801_14430 [QKL98271.1]
GT32 (1): HI801_24725 [QKM00284.1]
GT51 (2): HI801_03810 (MtgA) [QKL96366.1]; HI801_02590 [QKL96150.1]
GT83 (2): HI801_11015 [QKL97670.1]; HI801_20160 [QKM00639.1]
GT104 (1): HI801_12380 (EarP) [QKL97906.1]
GT119 (2): HI801_03405 (FtsW) [QKL96296.1]; HI801_17705 (RodA) [QKL98867.1]
GT121 (2): HI801_06565 [QKL96869.1]; HI801_15155 [QKL98397.1]
GT122 (1): HI801_14460 [QKL99105.1]
PL3 (1): HI801_03815 [QKL96367.1]
PLnc (1): HI801_21145 [QKL99685.1]
CE4 (1): HI801_06990 (PuuE) [QKL96941.1]
CE4+GH153 (1): HI801_25225 (PgaB) [QKM00734.1]
CE8 (1): HI801_25955 [QKM00749.1]
CE11 (1): HI801_03445 [QKL96304.1]
CBM32 (1): HI801_25260 [QKM00379.1]
CBM48+GH13 (3): HI801_25465 (GlgX) [QKM00414.1]; HI801_25460 (GlgB) [QKM00413.1]; HI801_25470 (TreZ) [QKM00415.1]
CBM50 (4): HI801_12345 [QKL97902.1]; HI801_11615 [QKL97778.1]; HI801_17675 [QKL98861.1]; HI801_06860 (LysM) [QKL96921.1]
CBM63 (1): HI801_13800 [QKL98155.1]

Name of this entry: Ralstonia solanacearum FJAT15244.F1.